Organism: Lysobacter daejeonensis GH1-9. Proteins placed by automatic annotation (unreviewed entries).

Sub-pathway: L-homoserine from L-aspartate
Step 1 of 3: aspartate kinase (EC 2.7.2.4); homoserine dehydrogenase (EC 1.1.1.3). Genes: N800_02585 (A0A0A0EWW8)
  L-aspartate + ATP = 4-phospho-L-aspartate + ADP [RHEA:23776]
  L-homoserine + NAD(+) = L-aspartate 4-semialdehyde + NADH + H(+) [RHEA:15757]
  L-homoserine + NADP(+) = L-aspartate 4-semialdehyde + NADPH + H(+) [RHEA:15761]
Step 2 of 3: aspartate-semialdehyde dehydrogenase (EC 1.2.1.11). Genes: asd (N800_13000, A0A0A0EXF1)
  L-aspartate 4-semialdehyde + phosphate + NADP(+) = 4-phospho-L-aspartate + NADPH + H(+) [RHEA:24284]
Step 3 of 3: homoserine dehydrogenase (EC 1.1.1.3). Genes: N800_01230 (A0A0A0EWC7)
  L-homoserine + NAD(+) = L-aspartate 4-semialdehyde + NADH + H(+) [RHEA:15757]
  L-homoserine + NADP(+) = L-aspartate 4-semialdehyde + NADPH + H(+) [RHEA:15761]

Sub-pathway: L-methionine from L-homocysteine (MetH route)
Step 1 of 1: methionine synthase (EC 2.1.1.13). Genes: N800_01450 (A0A0A0F0M9)
  (6S)-5-methyl-5,6,7,8-tetrahydrofolate + L-homocysteine = (6S)-5,6,7,8-tetrahydrofolate + L-methionine [RHEA:11172]

Not placed at a step:
Other members. Genes: N800_00755 (A0A0A0EVE6)

Pathway: L-methionine biosynthesis via de novo pathway (amino-acid biosynthesis) in Lysobacter daejeonensis GH1-9.
